Organism: Ananas comosus
Source: MapMan bin assignment (PLAZA 5.0)

Genes assigned to this bin (12):
- Aco013144
- Aco024262
- LOC109718422 (probable auxin efflux carrier component 9)
- LOC109720213 (auxin efflux carrier component 2-like)
- Aco005710
- Aco017386
- Aco026216
- LOC109717375 (auxin efflux carrier component 3a-like)
- Aco002898
- LOC109718822 (probable auxin efflux carrier component 9)
- Aco011298
- Aco004588

MapMan bin: Solute transport > carrier-mediated transport > BART superfamily > AEC family > auxin efflux transporter (PIN)
Identifier: 24.2.5.2.1
Parent bin: Solute transport > carrier-mediated transport > BART superfamily > AEC family
